Murein Biosynthesis in Grimontia indica AK16
Subsystem of EMBL GEMs Grimontia indica AK16, a genome-scale metabolic model of Grimontia indica AK16. It holds 12 reactions and 7 genes.
The model file names no subsystems; reactions are grouped by the subsystem or pathway that their identifiers have in BiGG, VMH, KEGG or MetaCyc, so a group may be only a fragment of its pathway.

1. Murein D,D-carboxypeptidase (murein5p3p) (periplasm), EC 3.4.16.4
   H2O + Two linked disacharide pentapeptide and tripeptide murein units (uncrosslinked, middle of chain) -> D-Alanine + Two linked disacharide tetrapeptide and tripeptide murein units (uncrosslinked, middle of chain)  (periplasm)
   Genes: WP_002540339.1 or WP_002542314.1

2. Murein L,D-carboxypeptidase (murein4p3p) (periplasm), EC 3.4.17.13
   H2O + Two linked disacharide tetrapeptide and tripeptide murein units (uncrosslinked, middle of chain) -> D-Alanine + Two linked disacharide tripeptide murein units (uncrosslinked, middle of chain)  (periplasm)

3. Murein polymerizing transglycosylase
   2 Undecaprenyl-diphospho-N-acetylmuramoyl-(N-acetylglucosamine)-L-ala-D-glu-meso-2,6-diaminopimeloyl-D-ala-D-ala [cytosol] -> 2 H+ [cytosol] + 2 Undecaprenyl diphosphate [cytosol] + Two linked disacharide pentapeptide murein units (uncrosslinked, middle of chain) [periplasm]
   Genes: WP_002537451.1 or WP_039849429.1 or (WP_002537451.1 and WP_002540355.1) or (WP_002540355.1 and WP_039849429.1)

4. Murein crosslinking transpeptidase 1A:(A2pm->D-ala) (periplasm)
   Two linked disacharide pentapeptide murein units (uncrosslinked, middle of chain) -> D-Alanine + Two disacharide linked murein units, pentapeptide crosslinked tetrapeptide (A2pm->D-ala) (middle of chain)  (periplasm)
   Genes: WP_002537362.1 or WP_002537451.1 or WP_002542311.1 or WP_039849429.1

5. Murein D,D-carboxypeptidase (murein5px4p) (periplasm), EC 3.4.16.4
   H2O + Two disacharide linked murein units, pentapeptide crosslinked tetrapeptide (A2pm->D-ala) (middle of chain) -> D-Alanine + Two disacharide linked murein units, tetrapeptide corsslinked tetrapeptide (A2pm->D-ala) (middle of chain)  (periplasm)
   Genes: WP_002540339.1 or WP_002542314.1

6. Murein L,D-carboxypeptidase (murein5px4p) (periplasm), EC 3.4.17.13
   H2O + Two disacharide linked murein units, pentapeptide crosslinked tetrapeptide (A2pm->D-ala) (middle of chain) -> D-Alanyl-D-alanine + Two disacharide linked murein units, tripeptide crosslinked tetrapeptide (A2pm->D-ala) (middle of chain)  (periplasm)

7. Murein crosslinking transpeptidase 1B:(A2pm->A2pm) (periplasm)
   Two linked disacharide pentapeptide murein units (uncrosslinked, middle of chain) -> D-Alanyl-D-alanine + Two disacharide linked murein units, pentapeptide corsslinked tripeptide (A2pm->A2pm) (middle of chain)  (periplasm)
   Genes: WP_002537451.1 or WP_039849429.1

8. Murein D,D-carboxypeptidase (murein5p5p) (periplasm), EC 3.4.16.4
   H2O + Two linked disacharide pentapeptide murein units (uncrosslinked, middle of chain) -> D-Alanine + Two linked disacharide pentapeptide and tetrapeptide murein units (uncrosslinked, middle of chain)  (periplasm)
   Genes: WP_002540339.1 or WP_002542314.1

9. Murein D,D-carboxypeptidase (murein5p4p) (periplasm), EC 3.4.16.4
   H2O + Two linked disacharide pentapeptide and tetrapeptide murein units (uncrosslinked, middle of chain) -> D-Alanine + Two linked disacharide tetrapeptide murein units (uncrosslinked, middle of chain)  (periplasm)
   Genes: WP_002540339.1 or WP_002542314.1

10. Murein polymerizing transglycosylase 2 (three linked units)
   Undecaprenyl-diphospho-N-acetylmuramoyl-(N-acetylglucosamine)-L-ala-D-glu-meso-2,6-diaminopimeloyl-D-ala-D-ala [cytosol] + Two linked disacharide pentapeptide murein units (uncrosslinked, middle of chain) [periplasm] -> H+ [cytosol] + Undecaprenyl diphosphate [cytosol] + Three linked disacharide pentapeptide murein units (uncrosslinked, middle of chain) [periplasm]
   Genes: WP_002537451.1 or WP_039849429.1 or (WP_002537451.1 and WP_002540355.1) or (WP_002540355.1 and WP_039849429.1)

11. Murein crosslinking transpeptidase 1A:(A2pm->D-ala) (periplasm)
   Three linked disacharide pentapeptide murein units (uncrosslinked, middle of chain) -> 2 D-Alanine + Three disacharide linked murein units (pentapeptide crosslinked tetrapeptide (A2pm->D-ala) tetrapeptide corsslinked tetrapeptide (A2pm->D-ala)) (middle of chain)  (periplasm)
   Genes: WP_002537362.1 or WP_002537451.1 or WP_002542311.1 or WP_039849429.1

12. Murein D,D-carboxypeptidase (murein5px4px4p) (periplasm), EC 3.4.16.4
   H2O + Three disacharide linked murein units (pentapeptide crosslinked tetrapeptide (A2pm->D-ala) tetrapeptide corsslinked tetrapeptide (A2pm->D-ala)) (middle of chain) -> D-Alanine + Three disacharide linked murein units (tetrapeptide crosslinked tetrapeptide (A2pm->D-ala) & tetrapeptide corsslinked tetrapeptide (A2pm->D-ala)) (middle of chain)  (periplasm)
   Genes: WP_002540339.1 or WP_002542314.1